Organism: Phreatobacter stygius. Proteins placed by automatic annotation (unreviewed entries).

Sub-pathway: 5-phospho-alpha-D-ribose 1-diphosphate from D-ribose 5-phosphate (route I)
Step 1 of 1: ribose-phosphate diphosphokinase (EC 2.7.6.1). Genes: prs (E8M01_05485, A0A4D7AXZ5)
  D-ribose 5-phosphate + ATP = 5-phospho-alpha-D-ribose 1-diphosphate + AMP + H(+) [RHEA:15609]

Sub-pathway: 5-phospho-alpha-D-ribose 1-diphosphate from D-ribose 5-phosphate (route II)
Step 3 of 3: ribose 1,5-bisphosphate phosphokinase (EC 2.7.4.23). Genes: phnN (E8M01_06525, A0A4D7BH51)
  alpha-D-ribose 1,5-bisphosphate + ATP = 5-phospho-alpha-D-ribose 1-diphosphate + ADP [RHEA:20109]

Not placed at a step:
Member: phosphopentomutase (EC 5.4.2.7). Genes: deoB (E8M01_11370, A0A4D7AV28)
  2-deoxy-alpha-D-ribose 1-phosphate = 2-deoxy-D-ribose 5-phosphate [RHEA:27658]
  alpha-D-ribose 1-phosphate = D-ribose 5-phosphate [RHEA:18793]

Pathway: 5-phospho-alpha-D-ribose 1-diphosphate biosynthesis (metabolic intermediate biosynthesis) in Phreatobacter stygius.
